MapMan bin: RNA processing > pre-mRNA splicing > U2-type-intron-specific major spliceosome > U4/U6 U5 small nuclear ribonucleoprotein particle (snRNP) > protein factor (snRNP27)
Species: Chlamydomonas reinhardtii
Database: MapMan bin assignment (PLAZA 5.0)
Identifier: 16.2.1.5.1
Parent bin: RNA processing > pre-mRNA splicing > U2-type-intron-specific major spliceosome > U4/U6 U5 small nuclear ribonucleoprotein particle (snRNP)

Genes assigned to this bin (1):
- CHLRE_10g465950v5 (uncharacterized protein)
